Organism: Homo sapiens
Evidence: text mining, prediction, high-throughput screens or automatic expansion of pathway diagrams; not curated as such by hand

Text-mined or predicted regulation:
- Transcription factors without a cited paper, each regulates transcription of [this gene product]: CEBPA, FOXP1, HNF4A, MITF, TFAP2C [PAZAR, DoRothEA confidence D]; ETS1 [JASPAR, PAZAR, DoRothEA confidence C]; GABPA [ENCODE-proximal]; ZBTB11 [ReMap, DoRothEA confidence D]

Target: USP30
Identifier: Q70CQ3
Protein name: Ubiquitin carboxyl-terminal hydrolase 30